Tetrahydrofolate interconversion in Roseospirillum parvum

Class: One-carbon metabolism. Proteins placed by automatic annotation (unreviewed entries).

Member: glycine hydroxymethyltransferase (EC 2.1.2.1); D-alanine 2-hydroxymethyltransferase (EC 2.1.2.7). Genes: glyA (SAMN05421742_103191, A0A1G7Y515)
  (6R)-5,10-methylene-5,6,7,8-tetrahydrofolate + glycine + H2O = (6S)-5,6,7,8-tetrahydrofolate + L-serine [RHEA:15481]
  (6R)-5,10-methylene-5,6,7,8-tetrahydrofolate + D-alanine + H2O = 2-methylserine + (6S)-5,6,7,8-tetrahydrofolate [RHEA:10064]
Member: methylenetetrahydrofolate reductase (NADH) (EC 1.5.1.54); methylenetetrahydrofolate reductase [NAD(P)H] (EC 1.5.1.20). Genes: SAMN05421742_106181 (A0A1G8C291)
  (6S)-5-methyl-5,6,7,8-tetrahydrofolate + NAD(+) = (6R)-5,10-methylene-5,6,7,8-tetrahydrofolate + NADH + H(+) [RHEA:19821]
Member: methenyltetrahydrofolate cyclohydrolase (EC 3.5.4.9); methylenetetrahydrofolate dehydrogenase (NADP(+)) (EC 1.5.1.5). Genes: folD (SAMN05421742_103104, A0A1G7XUR6)
  (6R)-5,10-methenyltetrahydrofolate + H2O = (6R)-10-formyltetrahydrofolate + H(+) [RHEA:23700]
  (6R)-5,10-methylene-5,6,7,8-tetrahydrofolate + NADP(+) = (6R)-5,10-methenyltetrahydrofolate + NADPH [RHEA:22812]
